Photosynthesis > calvin cycle > transketolase
Manihot esculenta, MapMan bin assignment (MapMan store resource 540)

Identifier: 1.2.7
Parent bin: Photosynthesis > calvin cycle

Genes assigned to this bin (2):
- LOC110614488 (transketolase, chloroplastic)
- LOC110619191 (transketolase, chloroplastic)
